Chlorophyll biosynthesis in Planktothrix paucivesiculata PCC 9631

Class: Porphyrin-containing compound metabolism. Proteins placed by automatic annotation (unreviewed entries).

Member: magnesium chelatase (EC 6.6.1.1). Genes: chlI (PL9631_540033, A0A7Z9BTT1), chlD (PL9631_900046, A0A7Z9E5F6)
  protoporphyrin IX + Mg(2+) + ATP + H2O = Mg-protoporphyrin IX + ADP + phosphate + 3 H(+) [RHEA:13961]
Other members. Genes: por (PL9631_110010, A0A7Z9DZ21)
